Lipoprotein biosynthesis (N-acyl transfer) in Streptomyces glaucescens

Class: Protein modification. Proteins placed by automatic annotation (unreviewed entries).

Member: apolipoprotein N-acyltransferase (EC 2.3.1.269). Genes: lnt (SGLAU_03675, A0A089X4H7), lnt (SGLAU_05325, A0A089X5F1)
  N-terminal S-1,2-diacyl-sn-glyceryl-L-cysteinyl-[lipoprotein] + a glycerophospholipid = N-acyl-S-1,2-diacyl-sn-glyceryl-L-cysteinyl-[lipoprotein] + a 2-acyl-sn-glycero-3-phospholipid + H(+) [RHEA:48228]
